One subsystem of AGORA2 Streptococcus sobrinus TCI 50, a genome-scale metabolic model of Streptococcus sobrinus TCI 50, version 2.01: 10 reactions and 11 genes.

- ATP + 5-Phospho-alpha-D-ribose 1-diphosphate → Diphosphate + 1-(5-Phosphoribosyl)-ATP in the cytosol. ATP phosphoribosyltransferase (EC 2.4.2.17), encoded by K13_RS0106435 or (unknown gene and K13_RS0107565). MetaNetX MNXR68424.
- Water + 1-(5-Phosphoribosyl)-ATP → proton + Diphosphate + 1-(5-Phosphoribosyl)-AMP in the cytosol. phosphoribosyl-ATP pyrophosphatase (EC 3.6.1.31), encoded by K13_RS0106480 and K13_RS0106475. MetaNetX MNXR4426.
- Water + 1-(5-Phosphoribosyl)-AMP → 1-(5-Phosphoribosyl)-5-[(5-phosphoribosylamino)methylideneamino]imidazole-4-carboxamide in the cytosol. phosphoribosyl-AMP cyclohydrolase (EC 3.5.4.19), encoded by K13_RS0106475 and K13_RS0106480. MetaNetX MNXR4424.
- 1-(5-Phosphoribosyl)-5-[(5-phosphoribosylamino)methylideneamino]imidazole-4-carboxamide ⇌ 5-[(5-phospho-1-deoxyribulos-1-ylamino)methylideneamino]-1-(5-phosphoribosyl)imidazole-4-carboxamide in the cytosol. 1-(5-phosphoribosyl)-5-[(5-phosphoribosylamino)methylideneamino)imidazole-4-carboxamide isomerase (EC 5.3.1.16), encoded by K13_RS0106465. MetaNetX MNXR4439.
- L-glutamine + 5-[(5-phospho-1-deoxyribulos-1-ylamino)methylideneamino]-1-(5-phosphoribosyl)imidazole-4-carboxamide → 5-Amino-1-(5-Phospho-D-ribosyl)imidazole-4-carboxamide + D-erythro-1-(Imidazol-4-yl)glycerol 3-phosphate + L-glutamate + proton in the cytosol. Imidazole-glycerol-3-phosphate synthase (EC 2.4.2.-), encoded by K13_RS0106470 and K13_RS0106460. MetaNetX MNXR31741.
- D-erythro-1-(Imidazol-4-yl)glycerol 3-phosphate → Water + 3-(Imidazol-4-yl)-2-oxopropyl phosphate in the cytosol. imidazoleglycerol-phosphate dehydratase (EC 4.2.1.19), encoded by K13_RS0106455. MetaNetX MNXR3090.
- 2-Oxoglutarate + L-Histidinol phosphate ⇌ L-glutamate + 3-(Imidazol-4-yl)-2-oxopropyl phosphate in the cytosol. Histidinol-phosphate aminotransferase (EC 2.6.1.9), encoded by unknown gene and K13_RS0107570. MetaNetX MNXR31722.
- L-Histidinol + Nicotinamide adenine dinucleotide ⇌ proton + L-Histidinal + Nicotinamide adenine dinucleotide - reduced in the cytosol. L-histidinol:NAD+ oxidoreductase, encoded by K13_RS0106440. MetaNetX MNXR58251.
- Water + L-Histidinal + Nicotinamide adenine dinucleotide → 2 proton + L-histidine + Nicotinamide adenine dinucleotide - reduced in the cytosol. L-histidinal:NAD+ oxidoreductase, encoded by K13_RS0106440. MetaNetX MNXR59227.
- Water + Indole-3-acetamide → indole-3-acetate + Ammonium in the cytosol. iad[c] amidohydrolase (EC 3.5.1.4), encoded by K13_RS0108735. MetaNetX MNXR81679.

Subsystem: Histidine metabolism